Coenzyme A biosynthesis in Secundilactobacillus paracollinoides

Class: Cofactor biosynthesis. Proteins placed by automatic annotation (unreviewed entries).

Sub-pathway: CoA from (R)-pantothenate
Step 1 of 5: pantothenate kinase (EC 2.7.1.33). Genes: coaA (AYR63_09340, A0A1B2IZ93)
  (R)-pantothenate + ATP = (R)-4'-phosphopantothenate + ADP + H(+) [RHEA:16373]
Step 3 of 5: phosphopantothenoylcysteine decarboxylase (EC 4.1.1.36); phosphopantothenate--cysteine ligase (CTP) (EC 6.3.2.5). Genes: coaBC (AYR63_13650, A0A1B2J2F2)
  N-[(R)-4-phosphopantothenoyl]-L-cysteine + H(+) = (R)-4'-phosphopantetheine + CO2 [RHEA:16793]
  (R)-4'-phosphopantothenate + L-cysteine + CTP = N-[(R)-4-phosphopantothenoyl]-L-cysteine + CMP + diphosphate + H(+) [RHEA:19397]
Step 4 of 5: pantetheine-phosphate adenylyltransferase (EC 2.7.7.3). Genes: coaD (AYR63_11705, A0A1B2J0F5)
  (R)-4'-phosphopantetheine + ATP + H(+) = 3'-dephospho-CoA + diphosphate [RHEA:19801]
